Thymidylate biosynthesis in Yersinia enterocolitica sub enterocolitica 8081

Genome GCF_000009345.1 (Gammaproteobacteria); 5 of 7 orthologous groups present.

- NrdD, Anaerobic ribonucleoside-triphosphate reductase (COG1328; EC 1.1.98.6): YE_RS02495 (WP_011815468.1, 712 aa)
  a ribonucleoside 5'-triphosphate + formate + H(+) = a 2'-deoxyribonucleoside 5'-triphosphate + CO2 + H2O
- Dcd, dCTP deaminase (COG0717; EC 3.5.4.13): YE_RS13905 (WP_005168320.1, 193 aa)
  dCTP + H2O + H(+) = dUTP + NH4(+)
- Dut, dUTP pyrophosphatase (dUTPase) (COG0756; EC 3.6.1.23): YE_RS00310 (WP_032903327.1, 152 aa)
  dUTP + H2O = dUMP + diphosphate + H(+)
- ThyA, Thymidylate synthase (COG0207; EC 2.1.1.45): YE_RS16635 (WP_011816983.1, 264 aa)
  dUMP + (6R)-5,10-methylene-5,6,7,8-tetrahydrofolate = 7,8-dihydrofolate + dTMP
- Tmk, Thymidylate kinase (COG0125; EC 2.7.4.9): YE_RS08250 (WP_005170710.1, 212 aa)
  dTMP + ATP = dTDP + ADP
Not found in this genome: Dut2 (COG4508), ThyX (COG1351)
